A KEGG organism pathway
Organism: Rhodoferax sediminis CHu59-6-5 (Prokaryotes > Bacteria > Betaproteobacteria > Rhodoferax)
The steps and any description are KEGG's general ones. This genome's genes are matched to them by orthology.

Reactions:
  L-Selenocysteine => L-Alanine + Hydrogen selenide. L-Selenocysteine + Reduced acceptor <=> Hydrogen selenide + L-Alanine + Acceptor (R03599, EC 4.4.1.16). Catalysed by cysteine desulfurase / selenocysteine lyase: sufS (EUB48_12455).
  Hydrogen selenide => Selenophosphoric acid. ATP + Hydrogen selenide + H2O <=> AMP + Selenophosphoric acid + Orthophosphate (R03595, EC 2.7.9.3). Catalysed by selenide, water dikinase: selD (EUB48_07130).
  Selenate => Adenylyl selenate. ATP + Selenate <=> Diphosphate + Adenylyl selenate (R04929, EC 2.7.7.4). Catalysed by sulfate adenylyltransferase subunit 1: EUB48_09965; sulfate adenylyltransferase subunit 2: cysD (EUB48_09970).
  L-Selenocystathionine => Selenohomocysteine. L-Selenocystathionine + H2O <=> Selenohomocysteine + Ammonia + Pyruvate (R04941, EC 4.4.1.13). Catalysed by cysteine-S-conjugate beta-lyase: EUB48_11335.
  Selenohomocysteine => L-Selenomethionine. Selenohomocysteine + 5-Methyltetrahydropteroyltri-L-glutamate <=> L-Selenomethionine + Tetrahydropteroyltri-L-glutamate (R09365, EC 2.1.1.13). Catalysed by 5-methyltetrahydrofolate--homocysteine methyltransferase: metH (EUB48_20725), EUB48_20740.
  L-Selenomethionine => Selenomethionyl-tRNA(Met). ATP + L-Selenomethionine + tRNA(Met) <=> AMP + Diphosphate + Selenomethionyl-tRNA(Met) (R04773, EC 6.1.1.10). Catalysed by methionyl-tRNA synthetase: EUB48_04910.
  Selenite => Hydrogen selenide. Hydrogen selenide + 3 NADP+ + 3 H2O <=> Selenite + 3 NADPH + 5 H+ (R03596, EC 1.8.1.9). Catalysed by thioredoxin reductase (NADPH): trxB (EUB48_05635), EUB48_09955.
  Methylselenic acid => Methaneselenol. 2 NADPH + 2 H+ + Methylselenic acid <=> 2 NADP+ + 2 H2O + Methaneselenol (R09372, EC 1.8.1.9). Catalysed by thioredoxin reductase (NADPH): trxB, EUB48_09955.

The pathway described above: Selenocompound metabolism - Rhodoferax sediminis CHu59-6-5
KEGG pathway rhf00450
Class: Metabolism > Metabolism of other amino acids
